Membrane Metabolism in Streptomyces leeuwenhoekii C34 DSM 42122 NRRL B 24963
Subsystem of EMBL GEMs Streptomyces leeuwenhoekii C34 DSM 42122 NRRL B 24963, a genome-scale metabolic model of Streptomyces leeuwenhoekii C34 DSM 42122 NRRL B 24963. It holds 9 reactions and 5 genes.
The model file names no subsystems; reactions are grouped by the subsystem or pathway that their identifiers have in BiGG, VMH, KEGG or MetaCyc, so a group may be only a fragment of its pathway.

reaction | equation | compartment | EC | gene rule | PMID
FASm220 | 3 H+ + (S)-Methylmalonyl-CoA + 2 Nicotinamide adenine dinucleotide phosphate - reduced + Arachidic acid → CO2 + Coenzyme A + H2O + 2 Nicotinamide adenine dinucleotide phosphate + Methyl behenic acid | cytosol | - | WP_078647976.1 | -
FASm240 | 3 H+ + (S)-Methylmalonyl-CoA + 2 Nicotinamide adenine dinucleotide phosphate - reduced + Methyl behenic acid → CO2 + Coenzyme A + H2O + 2 Nicotinamide adenine dinucleotide phosphate + Dimethyl lignoceric acid | cytosol | - | WP_078647976.1 | -
FASm260 | 3 H+ + (S)-Methylmalonyl-CoA + 2 Nicotinamide adenine dinucleotide phosphate - reduced + Dimethyl lignoceric acid → CO2 + Coenzyme A + H2O + 2 Nicotinamide adenine dinucleotide phosphate + Tri-methyl hexacosanoate | cytosol | - | WP_078647976.1 | -
FASm280 | 3 H+ + (S)-Methylmalonyl-CoA + 2 Nicotinamide adenine dinucleotide phosphate - reduced + Tri-methyl hexacosanoate → CO2 + Coenzyme A + H2O + 2 Nicotinamide adenine dinucleotide phosphate + Tetra-methyl octacosanoate | cytosol | - | WP_078647976.1 | -
PDIMAS | 2 H+ + 2 Tetra-methyl octacosanoate + Phthiocerol A → 2 H2O + Phthiocerol dimycocerosate A (Mtb) | cytosol | - | - | -
PREPTHS | 14 H+ + 2 Malonyl-CoA + 2 (S)-Methylmalonyl-CoA + 10 Nicotinamide adenine dinucleotide phosphate - reduced + Eicosanoyl-ACP (n-C20:0) → 2 CO2 + 4 Coenzyme A + 5 H2O + 10 Nicotinamide adenine dinucleotide phosphate + Phthiocerol precursor bound ACP | cytosol | - | WP_047122366.1 and WP_047122395.1 and WP_053042690.1 | -
PREPHACPH | H2O + Phthiocerol precursor bound ACP → Acyl carrier protein + H+ + Phthiocerol precursor | cytosol | - | WP_029386994.1 | -
PHTHDLS | H+ + Phthiocerol precursor → CO2 + Phthiodolone | cytosol | - | - | -
PHTHS | S-Adenosyl-L-methionine + Nicotinamide adenine dinucleotide phosphate - reduced + Phthiodolone → S-Adenosyl-L-homocysteine + Nicotinamide adenine dinucleotide phosphate + Phthiocerol A | cytosol | - | - | -